# Protein homeostasis > ubiquitin-proteasome system > ubiquitin-fold protein conjugation > HUB conjugation > ubiquitin-fold protein (HUB)

Organism: Elaeis guineensis
Source: MapMan bin assignment (PLAZA 5.0)

Genes assigned to this bin (1):
- p5.00_sc00205_p0026

Identifier: 19.2.2.4.1
Parent bin: Protein homeostasis > ubiquitin-proteasome system > ubiquitin-fold protein conjugation > HUB conjugation
